One subsystem of KBase model GCF_000253055.1, a genome-scale metabolic model of Thermoproteus tenax Kra 1: 4 reactions and 1 gene.
The model file names no subsystems; reactions are grouped by the subsystem or pathway that their identifiers have in BiGG, VMH, KEGG or MetaCyc, so a group may be only a fragment of its pathway.

1. 5,10-methylenetetrahydrofolate:NADP+ oxidoreductase, EC 1.5.1.5
   NADP + 5-10-Methylenetetrahydrofolate <=> NADPH + 5-10-Methenyltetrahydrofolate  (cytosol)
   Genes: TTX_RS09490
   KEGG R01220

2. 5,10-Methenyltetrahydrofolate 5-hydrolase(decyclizing), EC 3.5.4.9
   H2O + 5-10-Methenyltetrahydrofolate <=> H+ + 10-Formyltetrahydrofolate  (cytosol)
   Genes: TTX_RS09490
   KEGG R01655

3. 5,6,7,8-Tetrahydrofolate:NADP+ oxidoreductase, EC 1.5.1.3
   NADPH + H+ + Dihydrofolate => NADP + Tetrahydrofolate  (cytosol)
   KEGG R00939

4. 5-methyltetrahydrofolate:NAD+ oxidoreductase, EC 1.5.1.20
   NADH + H+ + 5-10-Methylenetetrahydrofolate => NAD + 5-Methyltetrahydrofolate  (cytosol)
   KEGG R07168

Subsystem: One carbon pool by folate